Organism: Fusarium kuroshium. Proteins placed by automatic annotation (unreviewed entries).

Sub-pathway: FMN from riboflavin (ATP route)
Step 1 of 1: riboflavin kinase (EC 2.7.1.26). Genes: CDV36_011313 (A0A3M2RUS8), CDV36_007533 (A0A3M2S5J8)
  riboflavin + ATP = FMN + ADP + H(+) [RHEA:14357]

Pathway: FMN biosynthesis (cofactor biosynthesis) in Fusarium kuroshium.
